Glycolysis in Mystacornis crossleyi

Class: Carbohydrate degradation. Proteins placed by automatic annotation (unreviewed entries).

Sub-pathway: D-glyceraldehyde 3-phosphate and glycerone phosphate from D-glucose
Step 1 of 4: hexokinase (EC 2.7.1.1); glucokinase (EC 2.7.1.2). Genes: Hk1 (MYSCRO_R07523, A0A7L2SDW4)
  D-glucose + ATP = D-glucose 6-phosphate + ADP + H(+) [RHEA:17825]
  a D-hexose + ATP = a D-hexose 6-phosphate + ADP + H(+) [RHEA:22740]
Step 2 of 4: glucose-6-phosphate isomerase (EC 5.3.1.9). Genes: Gpi (MYSCRO_R06976, A0A7L2SH54)
  alpha-D-glucose 6-phosphate = beta-D-fructose 6-phosphate [RHEA:11816]
Step 3 of 4: 6-phosphofructokinase (EC 2.7.1.11). Genes: Pfkp (MYSCRO_R03244, A0A7L2SL91), Pfkl_0 (MYSCRO_R10191, A0A7L2SQ89), Pfkl_1 (MYSCRO_R02721, A0A7L2SQY6)
  beta-D-fructose 6-phosphate + ATP = beta-D-fructose 1,6-bisphosphate + ADP + H(+) [RHEA:16109]
Step 4 of 4: fructose-bisphosphate aldolase (EC 4.1.2.13). Genes: Aldob (MYSCRO_R02219, A0A7L2SH89)
  beta-D-fructose 1,6-bisphosphate = D-glyceraldehyde 3-phosphate + dihydroxyacetone phosphate [RHEA:14729]

Sub-pathway: D-glyceraldehyde 3-phosphate from glycerone phosphate
Step 1 of 1: triose-phosphate isomerase (EC 5.3.1.1); methylglyoxal synthase (EC 4.2.3.3). Genes: Tpi1 (MYSCRO_R03305, A0A7L2S1D1)
  D-glyceraldehyde 3-phosphate = dihydroxyacetone phosphate [RHEA:18585]
  dihydroxyacetone phosphate = methylglyoxal + phosphate [RHEA:17937]

Sub-pathway: pyruvate from D-glyceraldehyde 3-phosphate
Step 1 of 5: glyceraldehyde-3-phosphate dehydrogenase (phosphorylating) (EC 1.2.1.12); glyceraldehyde-3-phosphate dehydrogenase (NAD(P)(+)) (phosphorylating) (EC 1.2.1.59). Genes: Gapdh (MYSCRO_R03863, A0A7L2S597)
  D-glyceraldehyde 3-phosphate + phosphate + NAD(+) = (2R)-3-phospho-glyceroyl phosphate + NADH + H(+) [RHEA:10300]
  S-nitroso-L-cysteinyl-[GAPDH] + L-cysteinyl-[protein] = L-cysteinyl-[GAPDH] + S-nitroso-L-cysteinyl-[protein] [RHEA:66684]
Step 2 of 5: phosphoglycerate kinase (EC 2.7.2.3). Genes: Pgk (MYSCRO_R00733, A0A7L2SQX8)
  (2R)-3-phosphoglycerate + ATP = (2R)-3-phospho-glyceroyl phosphate + ADP [RHEA:14801]
Step 4 of 5: phosphopyruvate hydratase (EC 4.2.1.11). Genes: Eno4 (MYSCRO_R03771, A0A7L2S4W6), Eno1 (MYSCRO_R02980, A0A7L2SRW6)
  (2R)-2-phosphoglycerate = phosphoenolpyruvate + H2O [RHEA:10164]

Not placed at a step:
Other members. Genes: Eno3 (MYSCRO_R06090, A0A7L2SNT3), Aldoc_0 (MYSCRO_R11817, A0A7L2SP47), Aldoc_1 (MYSCRO_R11376, A0A7L2SRW5), Eno2 (MYSCRO_R01322, A0A7L2SUZ1)
